Pathway: Taurine and hypotaurine metabolism - Allochromatium vinosum
KEGG pathway alv00430
Organism: Allochromatium vinosum (Prokaryotes > Bacteria > other Gammaproteobacteria > Allochromatium)
Genes are placed on KEGG's reference pathway by orthology. The organism may not use every step.
Class: Metabolism > Metabolism of other amino acids

[Phosphate acetyltransferase-acetate kinase pathway, acetyl-CoA => acetate (module M00579, complete in this genome)]
(1) Acetyl-CoA <=> Acetyl phosphate. Acetyl-CoA + Orthophosphate <=> CoA + Acetyl phosphate (R00230, EC 2.3.1.8). Catalysed by phosphate acetyltransferase: Alvin_0609.
(2) Acetyl phosphate <=> Acetate. ATP + Acetate <=> ADP + Acetyl phosphate (R00315, EC 2.7.2.1). Catalysed by acetate kinase: Alvin_0610.

[Modules complete in this genome]
  Phosphate acetyltransferase-acetate kinase pathway, acetyl-CoA => acetate (M00579)
